Gut microbiome atlas model msp_0605: Pentose and glucuronate interconversions
Organism: unclassified Oscillospiraceae (metagenomic species pangenome msp_0605)
6 reactions.
The model file names no subsystems; reactions are grouped by the subsystem or pathway that their identifiers have in BiGG, VMH, KEGG or MetaCyc, so a group may be only a fragment of its pathway.

1. UTP:alpha-D-glucose-1-phosphate uridylyltransferase, EC 2.7.7.9
   UTP + Glucose-1-phosphate <=> PPi + UDP-glucose  (cytosol)

2. UDPglucose:NAD+ oxidoreductase, EC 1.1.1.22
   H2O + 2 NAD + UDP-glucose => 2 NADH + 3 H+ + UDPglucuronate  (cytosol)

3. D-Altronate hydro-lyase, EC 4.2.1.7
   D-Altronate => H2O + 2-keto-3-deoxygluconate  (cytosol)

4. 2-Dehydro-3-deoxy-D-gluconate:NAD+ 5-oxidoreductase, EC 1.1.1.125, 1.1.1.127
   NADH + H+ + 2,5-Diketo-3-deoxy-D-gluconate => NAD + 2-keto-3-deoxygluconate  (cytosol)

5. ATP:D-xylulose 5-phosphotransferase, EC 2.7.1.17
   ATP + D-Lyxulose => ADP + D-Xylulose5-phosphate  (cytosol)

6. beta-D-Glucuronoside glucuronosohydrolase, EC 3.2.1.31
   H2O + Glucuronide => Alcohol + Glucuronate  (cytosol)